Subunit: WIPI1
Organism: Homo sapiens

Predicted complexes listed under this subunit:
- WIPI1, DNASE2B [hu.MAP3]